Organism: Oryza sativa ssp. japonica
Source: MapMan bin assignment (PLAZA 5.0)

Genes assigned to this bin (3):
- LOC4329424 (3-oxoacyl-[acyl-carrier-protein] reductase 4)
- LOC4335609 (3-oxoacyl-[acyl-carrier-protein] reductase 4)
- LOC4351870 (3-oxoacyl-[acyl-carrier-protein] reductase 4)

MapMan bin: Lipid metabolism > fatty acid biosynthesis > plastidial fatty acid synthase (ptFAS) system > ketoacyl-ACP reductase (KAR)
Identifier: 5.1.4.4
Parent bin: Lipid metabolism > fatty acid biosynthesis > plastidial fatty acid synthase (ptFAS) system
